MapMan bin: RNA processing > RNA modification > mRNA methylation > adenosine N6-methylation > adenosine N6-methyltransferase complex > regulatory component VIR
Species: Lonicera japonica
Database: MapMan bin assignment (PLAZA 5.0)
Identifier: 16.5.8.1.1.4
Parent bin: RNA processing > RNA modification > mRNA methylation > adenosine N6-methylation > adenosine N6-methyltransferase complex

Genes assigned to this bin (2):
- Lj1A1205G57
- Lj1A1205T55
